EMBL GEMs Acinetobacter indicus CIP 110367: 4 hydroxyphenylacetate catabolism
Organism: Acinetobacter indicus CIP 110367
7 reactions and 3 genes.
The model file names no subsystems; reactions are grouped by the subsystem or pathway that their identifiers have in BiGG, VMH, KEGG or MetaCyc, so a group may be only a fragment of its pathway.

reaction | equation | compartment | EC | gene rule | PMID
HPA3MO: 4 hydroxyphenylacetate 3 monooxygenase nadh | H+ + Nicotinamide adenine dinucleotide - reduced + O2 + 4-Hydroxyphenylacetate => H2O + Nicotinamide adenine dinucleotide + 3-4-Dihydroxyphenylacetate | cytosol | 1.14.14.9 | thiM [WP_016659073_1] | -
DHPDO: 3 4 dihydroxyphenylacetate 2 3 dioxygenase | O2 + 3-4-Dihydroxyphenylacetate => H+ + 2-Hydroxy-5-carboxymethylmuconate-Semialdehyde | cytosol | 1.13.11.15 | - | -
CMCMSAD: 4 carboxy 2 hydroxymuconate 6 semialdehyde dehydrogenase | H2O + Nicotinamide adenine dinucleotide + 2-Hydroxy-5-carboxymethylmuconate-Semialdehyde => 2 H+ + Nicotinamide adenine dinucleotide - reduced + 5-Carboxymethyl-2-hydroxymuconate | cytosol | 1.2.1.60 | - | -
CMHMI: 5 carboxymethyl 2 hydroxymuconate delta isomerase | 5-Carboxymethyl-2-hydroxymuconate => 5-Carboxy-2-oxohept-3-enedioate | cytosol | 5.3.3.10 | - | -
OPTCCL: 5 carboxy 2 oxohept 3 enedioate decarboxylation | H+ + 5-Carboxy-2-oxohept-3-enedioate => CO2 + 2-Hydroxyhepta-2-4-dienedioate | cytosol | - | GA693_RS09980 [WP_016658545_1] | -
2HH24DDH: 2hh24dd hydratase | H2O + 2-Hydroxyhepta-2-4-dienedioate => 4-Hydroxy-2-ketopimelate | cytosol | - | - | -
4H2KPILY: 4h2kpi Lyase | 4-Hydroxy-2-ketopimelate => Pyruvate + Succinic semialdehyde | cytosol | 4.1.2.52 | WP_016659049.1 | -